Carbohydrate-active enzymes of one genome, by CAZy family (locus or protein name [GenBank protein]).
Glycoside Hydrolases (GH) in 29 proteins; GlycosylTransferases (GT) in 44 proteins; Carbohydrate Esterases (CE) in 16 proteins; Carbohydrate-Binding Modules (CBM) in 5 proteins

GH1 (1): U0453_15480 [XHI33778.1]
GH3 (1): U0453_21715 [XHI37732.1]
GH6 (1): U0453_23300 [XHI35158.1]
GH13 (2): U0453_07180 [XHI36501.1]; U0453_07675 [XHI36587.1]
GH15 (2): U0453_08065 [XHI36658.1]; U0453_02720 (OtsB) [XHI37369.1]
GH16 (2): U0453_08515 [XHI37470.1]; U0453_23100 [XHI35127.1]
GH19 (1): U0453_05685 [XHI37424.1]
GH27 (1): U0453_21155 [XHI34780.1]
GH38 (1): U0453_20705 [XHI34696.1]
GH57 (1): U0453_16450 [XHI33950.1]
GH63 (1): U0453_23640 [XHI35223.1]
GH76 (1): U0453_20915 [XHI34737.1]
GH183 (3): U0453_00085 [XHI35271.1]; U0453_01605 [XHI35536.1]; U0453_16920 [XHI34034.1]
GH184 (1): U0453_01755 [XHI35563.1]
GHnc (8): U0453_07395 [XHI36539.1]; U0453_06665 [XHI36409.1]; U0453_19960 [XHI34565.1]; U0453_05245 [XHI37414.1]; U0453_03980 [XHI35936.1]; U0453_07845 [XHI36616.1]; U0453_23320 [XHI35161.1]; U0453_23410 [XHI35179.1]
GT1 (7): U0453_22825 [XHI35079.1]; U0453_22865 [XHI35086.1]; U0453_14820 [XHI33663.1]; U0453_22870 [XHI35087.1]; U0453_20080 [XHI34585.1]; U0453_20095 [XHI34588.1]; U0453_20120 [XHI37706.1]
GT2 (7): U0453_17605 [XHI34149.1]; U0453_04120 [XHI35960.1]; U0453_00885 [XHI35414.1]; U0453_01040 [XHI35443.1]; U0453_10340 [XHI37058.1]; U0453_02360 [XHI35653.1]; U0453_18700 (MftF) [XHI34354.1]
GT4 (11): U0453_09245 [XHI36861.1]; U0453_21825 [XHI34894.1]; U0453_19220 [XHI34442.1]; U0453_10215 [XHI37038.1]; U0453_04570 [XHI36039.1]; U0453_19850 (MshA) [XHI34545.1]; U0453_04545 [XHI36034.1]; U0453_16455 [XHI33951.1]; U0453_06605 (GlgA) [XHI36397.1]; U0453_13770 [XHI33480.1]; U0453_04565 [XHI36038.1]
GT20 (1): U0453_20290 [XHI34621.1]
GT28 (1): U0453_09395 (MurG) [XHI36888.1]
GT35 (2): U0453_08585 [XHI36750.1]; U0453_07185 (GlgP) [XHI36502.1]
GT39 (1): U0453_05030 [XHI36121.1]
GT51 (2): U0453_01925 (Pona2) [XHI35590.1]; U0453_23545 [XHI37766.1]
GT53 (3): U0453_00955 [XHI35426.1]; U0453_00960 [XHI35427.1]; U0453_00975 [XHI35430.1]
GT81 (1): U0453_06580 [XHI36393.1]
GT85 (1): U0453_00980 [XHI35431.1]
GT87 (4): U0453_09290 [XHI36870.1]; U0453_00505 [XHI35344.1]; U0453_06375 [XHI36356.1]; U0453_01310 [XHI35488.1]
GT89 (1): U0453_00900 (ZomB) [XHI37786.1]
GT119 (2): U0453_00185 [XHI35287.1]; U0453_09390 (FtsW) [XHI37487.1]
CE1 (4): U0453_07745 [XHI36601.1]; U0453_00915 [XHI35419.1]; U0453_00910 [XHI35418.1]; U0453_00905 [XHI35417.1]
CE4 (2): U0453_14235 (PuuE) [XHI33560.1]; U0453_06060 [XHI36305.1]
CE5 (6): U0453_18375 [XHI34293.1]; U0453_18595 [XHI34335.1]; U0453_18360 [XHI37663.1]; U0453_21455 [XHI34830.1]; U0453_15900 [XHI33851.1]; U0453_18370 [XHI37664.1]
CE9 (1): U0453_01685 (NagA) [XHI35551.1]
CE14 (3): U0453_19645 (McA) [XHI34513.1]; U0453_06430 (MshB) [XHI36367.1]; U0453_05880 (McA) [XHI36271.1]
CBM2 (1): U0453_11980 [XHI33169.1]
CBM48+GH13 (2): U0453_12715 (GlgX) [XHI33295.1]; U0453_07175 (GlgB) [XHI36500.1]
CBM50 (1): U0453_11135 [XHI37196.1]
CBM50+CBM50+CBM50 (1): U0453_23415 [XHI35180.1]

This is Mycobacteroides abscessus subsp. massiliense M2B5.